Organism: Drosophila mojavensis. Proteins placed by automatic annotation (unreviewed entries).

Sub-pathway: acetoacetyl-CoA from succinyl-CoA
Step 1 of 1: 3-oxoacid CoA-transferase (EC 2.8.3.5). Genes: Dmoj\GI13155 (Dmoj_GI13155, B4KUX9)
  a 3-oxo acid + succinyl-CoA = a 3-oxoacyl-CoA + succinate [RHEA:24564]

Pathway: succinyl-CoA degradation (ketone metabolism) in Drosophila mojavensis.
